Organism: Marinigracilibium pacificum. Proteins placed by automatic annotation (unreviewed entries).

Sub-pathway: phosphatidylethanolamine from CDP-diacylglycerol
Step 2 of 2: phosphatidylserine decarboxylase (EC 4.1.1.65). Genes: psd (HH304_00585, A0A848IU99)
  a 1,2-diacyl-sn-glycero-3-phospho-L-serine + H(+) = a 1,2-diacyl-sn-glycero-3-phosphoethanolamine + CO2 [RHEA:20828]

Pathway: phosphatidylethanolamine biosynthesis (phospholipid metabolism) in Marinigracilibium pacificum.
